# Protein biosynthesis > aminoacyl-tRNA synthetase activities > lysine-tRNA ligase

Organism: Lonicera japonica
Source: MapMan bin assignment (PLAZA 5.0)

Genes assigned to this bin (6):
- Lj2C498G7
- Lj3C1024T5
- Lj3C269T1
- Lj3C272G7
- Lj6A106T27
- Lj6C105T5

Identifier: 17.2.13
Parent bin: Protein biosynthesis > aminoacyl-tRNA synthetase activities
